Target: H2BC9
Organism: Homo sapiens
Evidence: text mining, prediction, high-throughput screens or automatic expansion of pathway diagrams; not curated as such by hand
Identifier: Q93079
Protein name: Histone H2B type 1-H

Text-mined or predicted regulation:
- Transcription factors without a cited paper, each regulates transcription of H2BC9: CEBPA, CTCF, STAT1, ZNF263 [PAZAR, DoRothEA confidence D]; EP300, FOXA1, FOXA2, HDAC2, SP1, TCF4 [ENCODE-distal]; HNF4A [ENCODE-distal, PAZAR, DoRothEA confidence D]; POU2F2, TAF7, TBP [ENCODE-proximal]